Phenylacetate degradation in Streptomyces fagopyri

Class: Aromatic compound metabolism. Proteins placed by automatic annotation (unreviewed entries).

Member: phenylacetate--CoA ligase (EC 6.2.1.30). Genes: paaF (GFH48_37060, A0A5Q0LM71)
  2-phenylacetate + ATP + CoA = phenylacetyl-CoA + AMP + diphosphate [RHEA:20956]
